Pathway: Galactose metabolism - Sphingomonas xanthus
KEGG pathway sxa00052
Organism: Sphingomonas xanthus (Prokaryotes > Bacteria > Alphaproteobacteria > Sphingomonas)
The steps and any description are KEGG's general ones. This genome's genes are matched to them by orthology.
Class: Metabolism > Carbohydrate metabolism

[Reactions]
* alpha-D-Glucose <=> alpha-D-Glucose 6-phosphate. ATP + alpha-D-Glucose <=> ADP + alpha-D-Glucose 6-phosphate (R01786, EC 2.7.1.2). Catalysed by glucokinase: glk (FMM02_07810).
* D-Glucose 1-phosphate <=> UDP-glucose. UTP + D-Glucose 1-phosphate <=> Diphosphate + UDP-glucose (R00289, EC 2.7.7.9). Catalysed by UTP--glucose-1-phosphate uridylyltransferase: FMM02_05370.
